4-hydroxyphenylacetate degradation in Vibrio superstes NBRC 103154

Class: Aromatic compound metabolism. Proteins placed by automatic annotation (unreviewed entries).

Other members. Genes: hpaC (VSU01S_19330, A0A511QQR1)
